Pbr036964.1 targets
Pyrus bretschneideri, PlantRegMap

Method: promoter motif matches that lie in conserved elements or pass the FunTFBS conservation filter

Targets with a functional binding site (FunTFBS) (6):
Pbr008026.1, Pbr016092.1, Pbr008530.1, Pbr033541.1, Pbr005476.1, Pbr000017.1

Targets with a motif in a conserved element (27):
Pbr000303.1, Pbr002003.1, Pbr005212.1, Pbr005900.1, Pbr005910.1, Pbr006703.1, Pbr007284.1, Pbr009942.1, Pbr010582.1, Pbr011212.1, Pbr013533.1, Pbr017399.1, Pbr019187.1, Pbr021333.1, Pbr021655.1, Pbr022890.1, Pbr026277.1, Pbr028189.1, Pbr029084.1, Pbr033664.1, Pbr035811.1, Pbr038578.1, Pbr041497.1, Pbr041752.1, Pbr042344.1,
Pbr042860.1, Pbr042863.1
